Organism: Marinithermus hydrothermalis DSM 14884, genome GCF_000195335.1 (Deinococcota); 10 of 21 orthologous groups of one pathway present.

- TufA, Translation elongation factor EF-Tu, a GTPase (COG0050): MARKY_RS02260 (WP_013703243.1, 405 aa)
- Pth, Peptidyl-tRNA hydrolase (COG0193; EC 3.1.1.29): MARKY_RS02015 (WP_013703205.1, 194 aa)
  an N-acyl-L-alpha-aminoacyl-tRNA + H2O = an N-acyl-L-amino acid + a tRNA + H(+)
- PrfA, Protein chain release factor RF1 (COG0216): MARKY_RS02785 (WP_041657785.1, 359 aa)
- Efp, Translation elongation factor P (EF-P)/translation initiation factor 5A (eIF-5A) (COG0231): MARKY_RS04150 (WP_013703616.1, 185 aa)
- Tsf, Translation elongation factor EF-Ts (COG0264): MARKY_RS05995 (WP_013703985.1, 196 aa)
- InfC, Translation initiation factor IF-3 (COG0290): MARKY_RS00505 (WP_218916183.1, 173 aa)
- InfA, Translation initiation factor IF-1 (COG0361): MARKY_RS08565 (WP_013704485.1, 72 aa)
- FusA, Translation elongation factor EF-G, a GTPase (COG0480): MARKY_RS05345 (WP_013703856.1, 656 aa), MARKY_RS08695 (WP_013704510.1, 690 aa)
- InfB, Translation initiation factor IF-2, a GTPase (COG0532): MARKY_RS04350 (WP_013703658.1, 573 aa)
- PrfB, Protein chain release factor PrfB (COG1186): MARKY_RS00185 (WP_013702856.1, 367 aa)
Not found in this genome: SUI1 (COG0023), SUI2 (COG1093), GCD2 (COG1184), eRF1 (COG1503), GCD7 (COG1601), TIF6 (COG1976), EFB1 (COG2092), SelB (COG3276), PrfC (COG4108), TEF1 (COG5256), GCD11 (COG5257)

Pathway or system: Translation factors.
